Isopentenyl diphosphate biosynthesis via DXP pathway in Vibrio quintilis

Class: Isoprenoid biosynthesis. Proteins placed by automatic annotation (unreviewed entries).

Sub-pathway: isopentenyl diphosphate from 1-deoxy-D-xylulose 5-phosphate
Step 1 of 6: 1-deoxy-D-xylulose-5-phosphate reductoisomerase (EC 1.1.1.267). Genes: dxr (VQ7734_04353, A0A1M7Z140)
  2-C-methyl-D-erythritol 4-phosphate + NADP(+) = 1-deoxy-D-xylulose 5-phosphate + NADPH + H(+) [RHEA:13717]
Step 2 of 6: 2-C-methyl-D-erythritol 4-phosphate cytidylyltransferase (EC 2.7.7.60). Genes: ispD (VQ7734_01106, A0A1M7YRZ0)
  2-C-methyl-D-erythritol 4-phosphate + CTP + H(+) = 4-CDP-2-C-methyl-D-erythritol + diphosphate [RHEA:13429]
Step 3 of 6: 4-(cytidine 5'-diphospho)-2-C-methyl-D-erythritol kinase (EC 2.7.1.148). Genes: ispE (VQ7734_01577, A0A1M7YTD9)
  4-CDP-2-C-methyl-D-erythritol + ATP = 4-CDP-2-C-methyl-D-erythritol 2-phosphate + ADP + H(+) [RHEA:18437]
Step 4 of 6: 2-C-methyl-D-erythritol 2,4-cyclodiphosphate synthase (EC 4.6.1.12). Genes: ispF (VQ7734_01105, A0A1M7YRX3)
  4-CDP-2-C-methyl-D-erythritol 2-phosphate = 2-C-methyl-D-erythritol 2,4-cyclic diphosphate + CMP [RHEA:23864]
Step 5 of 6: (E)-4-hydroxy-3-methylbut-2-enyl-diphosphate synthase (flavodoxin) (EC 1.17.7.3). Genes: ispG (VQ7734_03863, A0A1M7YZU8)
  (2E)-4-hydroxy-3-methylbut-2-enyl diphosphate + oxidized [flavodoxin] + H2O + 2 H(+) = 2-C-methyl-D-erythritol 2,4-cyclic diphosphate + reduced [flavodoxin] [RHEA:43604]
Step 6 of 6: 4-hydroxy-3-methylbut-2-enyl diphosphate reductase (EC 1.17.7.4). Genes: ispH (VQ7734_00967, A0A1M7YRM1)
  isopentenyl diphosphate + 2 oxidized [2Fe-2S]-[ferredoxin] + H2O = (2E)-4-hydroxy-3-methylbut-2-enyl diphosphate + 2 reduced [2Fe-2S]-[ferredoxin] + 2 H(+) [RHEA:24488]
  dimethylallyl diphosphate + 2 oxidized [2Fe-2S]-[ferredoxin] + H2O = (2E)-4-hydroxy-3-methylbut-2-enyl diphosphate + 2 reduced [2Fe-2S]-[ferredoxin] + 2 H(+) [RHEA:24825]
